Organism: Camelina sativa
Source: PlantRegMap
Method: promoter motif matches that lie in conserved elements or pass the FunTFBS conservation filter

Targets with a functional binding site (FunTFBS) (106):
Csa00590s020, Csa01g007770, Csa01g010360, Csa01g022770, Csa01g041960, Csa02g001350, Csa02g020380, Csa02g055740, Csa02g055830, Csa03g001300, Csa03g001310, Csa03g004890, Csa03g015730, Csa03g018000, Csa03g026720, Csa03g034270, Csa03g037690, Csa04g011880, Csa04g013670, Csa04g018060, Csa04g035160, Csa04g035640, Csa04g054790, Csa04g062640, Csa04g066500,
Csa05g005470, Csa05g033590, Csa05g092200, Csa05g095600, Csa06g009560, Csa06g024140, Csa06g051150, Csa07g001110, Csa07g010560, Csa07g011110, Csa07g045720, Csa07g055350, Csa08g006060, Csa08g037360, Csa08g050140, Csa08g052090, Csa09g011690, Csa09g052910, Csa09g071130, Csa09g078900, Csa09g097930, Csa09g097940, Csa10g016720, Csa10g039920, Csa11g003780,
Csa11g028190, Csa11g030730, Csa11g041250, Csa11g045010, Csa11g057320, Csa11g073510, Csa11g077200, Csa11g088180, Csa11g091760, Csa12g001420, Csa12g043050, Csa12g061720, Csa12g069790, Csa12g077700, Csa12g079980, Csa13g024990, Csa14g004830, Csa14g014890, Csa14g014930, Csa14g017280, Csa14g030940, Csa14g038770, Csa14g043390, Csa15g008900, Csa15g024630,
Csa15g031440, Csa15g055490, Csa15g081180, Csa16g001040, Csa16g001290, Csa16g001590, Csa16g041020, Csa16g041030, Csa16g041670, Csa16g051670, Csa17g006820, Csa17g007270, Csa17g013030, Csa17g015110, Csa17g015270, Csa17g016210, Csa17g016250, Csa17g019690, Csa17g047370, Csa17g055770, Csa17g055780, Csa17g059360, Csa18g021160, Csa18g026370, Csa19g005600,
Csa19g021690, Csa19g049240, Csa20g017780, Csa20g018260, Csa20g020500, Csa20g020510

Regulon: Csa06g044570 targets
